Organism: Orchesella cincta. Proteins placed by automatic annotation (unreviewed entries).

Sub-pathway: isocitrate from oxaloacetate
Step 1 of 2: citrate synthase (unknown stereospecificity) (EC 2.3.3.16); citrate (Si)-synthase (EC 2.3.3.1). Genes: Ocin01_06444 (A0A1D2N5A6)
  oxaloacetate + acetyl-CoA + H2O = citrate + CoA + H(+) [RHEA:16845]
Step 2 of 2: aconitate hydratase (EC 4.2.1.3). Genes: Ocin01_01272 (A0A1D2NK94)
  citrate = D-threo-isocitrate [RHEA:10336]

Sub-pathway: succinate from succinyl-CoA (ligase route)
Step 1 of 1: succinate--CoA ligase (ADP-forming) (EC 6.2.1.5); succinate--CoA ligase (GDP-forming) (EC 6.2.1.4). Genes: Ocin01_08062 (A0A1D2N135)
  succinate + ATP + CoA = succinyl-CoA + ADP + phosphate [RHEA:17661]
  GTP + succinate + CoA = succinyl-CoA + GDP + phosphate [RHEA:22120]
Step 1 of 1: succinate--CoA ligase (GDP-forming) (EC 6.2.1.4). Genes: Ocin01_01950 (A0A1D2NHP3)
  GTP + succinate + CoA = succinyl-CoA + GDP + phosphate [RHEA:22120]

Sub-pathway: fumarate from succinate (eukaryal route)
Step 1 of 1: succinate dehydrogenase (EC 1.3.5.1). Genes: Ocin01_10287 (A0A1D2MTD8), Ocin01_05206 (A0A1D2N897)
  a quinone + succinate = fumarate + a quinol [RHEA:40523]

Not placed at a step:
Other members. Genes: Ocin01_04679 (A0A1D2N9S2), Ocin01_01928 (A0A1D2NHQ0)

Pathway: tricarboxylic acid cycle (carbohydrate metabolism) in Orchesella cincta.
